# Ascorbate and aldarate metabolism - Spiroplasma helicoides
KEGG pathway shj00053
Organism: Spiroplasma helicoides (Prokaryotes > Bacteria > Mycoplasmatota > Spiroplasma)
Projected from a reference pathway through KEGG orthologs, so not all of it need apply to this organism.
Class: Metabolism > Carbohydrate metabolism

Reactions:
- Ascorbate => L-Ascorbate 6-phosphate. Protein N(pi)-phospho-L-histidine + Ascorbate <=> Protein histidine + L-Ascorbate 6-phosphate (R07671, EC 2.7.1.194). Catalysed by ascorbate PTS system EIIA or EIIAB component: sgaA (SHELI_v1c10210); ascorbate PTS system EIIB component: sgaB (SHELI_v1c10190), sgaT (SHELI_v1c10200).
